MapMan bin: Chromatin organisation > histone chaperone activities > FACT histone chaperone complex
Species: Musa acuminata
Database: MapMan bin assignment (PLAZA 5.0)
Identifier: 12.2.2
Parent bin: Chromatin organisation > histone chaperone activities
Child terms with annotated genes: Chromatin organisation > histone chaperone activities > FACT histone chaperone complex > component SPT16 (2); Chromatin organisation > histone chaperone activities > FACT histone chaperone complex > component SSRP (1)

Chromatin organisation > histone chaperone activities > FACT histone chaperone complex > component SPT16 (2):
Ma01_g10150, Ma04_g25520

Chromatin organisation > histone chaperone activities > FACT histone chaperone complex > component SSRP (1):
Ma02_g21470
